Heme O biosynthesis in Actibacterium naphthalenivorans

Class: Porphyrin-containing compound metabolism. Proteins placed by automatic annotation (unreviewed entries).

Sub-pathway: heme O from protoheme
Step 1 of 1: heme o synthase (EC 2.5.1.141). Genes: ctaB (GGR17_000358, A0A840CEB3)
  heme b + (2E,6E)-farnesyl diphosphate + H2O = Fe(II)-heme o + diphosphate [RHEA:28070]
